# Bag2
Organism: Mus musculus (translated from human by orthology)
Identifier: Q91YN9
Protein name: BAG family molecular chaperone regulator 2

Regulation collected from pathway and interaction resources:
- Mapkapk2 (MAP kinase-activated protein kinase 2) activates Bag2 [HPRD, HPRD-phos, PhosphoPoint, PhosphoSite, RLIMS-P, SIGNOR, Sparser, iPTMnet, phosphoELM; PMID 15271996, 19651622, 20068231]
- Map3k1 acts on Bag2 [PhosphoPoint, SPIKE; PMID 14743216, 17145710]
- Map3k14 (Mitogen-activated protein kinase kinase kinase 14) acts on Bag2 [PhosphoPoint, SPIKE; PMID 14743216, 17145710]
- Map3k3 (Mitogen-activated protein kinase kinase kinase 3) acts on Bag2 [PhosphoPoint, SPIKE; PMID 14743216, 17145710]
- Ar (Androgen receptor) regulates transcription of Bag2 [HTRIdb; PMID 20610535]
- Ctnnb1 (Catenin beta-1) represses transcription of Bag2 [TFactS; PMID 16959035]
- Myc (Myc proto-oncogene protein) induces transcription of Bag2 [ExTRI, NTNU.Curated, TRRUST, DoRothEA confidence D; PMID 22146591]
- Sp1 induces transcription of Bag2 [ExTRI, TRRUST, DoRothEA confidence D; PMID 22146591]
- Phosphorylation at Ser20 by Mapkapk2 [HPRD, KEA, PhosphoSite, RLIMS-P, SIGNOR, Sparser, phosphoELM; PMID 15271996, 19651622, 20068231]
- Binding partners, no direction known: Bag2 [HINT, IntAct, Lit-BM-17; PMID 16207813, 22365833, 25036637, 25416956]; Hsf2 [HINT, IntAct; PMID 33961781, 25036637]; Hspa1a [HPRD, SPIKE; PMID 9873016, 16713569]; Hspa1b [HPRD, SPIKE; PMID 9873016, 16713569]; Hspa8 [HINT, HPRD, IntAct, Lit-BM-17; PMID 29568061, 33961781, 9873016, 22365833, 30021884, 16207813, 18457437, 25036637]; Lrrk2 [HINT, IntAct; PMID 24510904, 29513927]; Mlf2 [HINT, IntAct, SPIKE; PMID 17353931, 33961781, 25036637, 17145710]; Sgta [IntAct, Lit-BM-17; PMID 25036637]; Tab2 [HINT, SPIKE; PMID 14743216, 33961781, 17145710]